Pathway: Vitamin digestion and absorption - Microtus oregoni (creeping vole)
KEGG pathway morg04977
Organism: Microtus oregoni (creeping vole) (Eukaryotes > Animals > Mammals > Rodents)
Derived from the reference map by orthology, which does not show that the pathway is active here.
Class: Organismal Systems > Digestive system

[Interactions and regulation (reference wiring, genes placed by orthology)]
Cubn binds Amn.
Cyanocobalamin/Methylcobalamin/Cobamide coenzyme binds the complex of Cblif + Cubn.
Cblif binds Cyanocobalamin/Methylcobalamin/Cobamide coenzyme.
Cblif dissociates from Cyanocobalamin/Methylcobalamin/Cobamide coenzyme.
Cyanocobalamin/Methylcobalamin/Cobamide coenzyme binds Mmachc.
Retinol binds Rbp2.

[Genes]
Lrat (121452675): phosphatidylcholine-retinol O-acyltransferase [K00678; EC 2.3.1.135]
Btd (121455239): biotinidase [K01435; EC 3.5.1.12]
Abcc1 (121463637): ATP-binding cassette, subfamily C (CFTR/MRP), member 1 [K05665; EC 7.6.2.3]
Abcd4 (121452285): ATP-binding cassette, subfamily D (ALD), member 4 [K05678; EC 7.6.2.8]
Apoa1 (121438404): apolipoprotein A-I [K08757]
Apoa4 (121438365): apolipoprotein A-IV [K08760]
121445371: diacylglycerol O-acyltransferase 2-like protein 4 [K11156; EC 2.3.1.75, 2.3.1.76]
Scarb1 (121446471): scavenger receptor class B member 1 isoform X1 [K13885]
121454067: pancreatic triacylglycerol lipase-like [K14073; EC 3.1.1.3]
121454462: pancreatic triacylglycerol lipase [K14073; EC 3.1.1.3]
Apob (121438875): apolipoprotein B-100 [K14462]
Folh1b (121444201): glutamate carboxypeptidase II (folate hydrolase 1) [K14592; EC 3.4.17.21]
Slc19a1 (121435224): solute carrier family 19 (folate transporter), member 1 [K14609]
Slc19a3 (121447457): solute carrier family 19 (thiamine transporter), member 2/3 [K14610]
Slc19a2 (121455428): solute carrier family 19 (thiamine transporter), member 2/3 [K14610]
121442975: solute carrier family 23 member 1 [K14611]
Slc46a1 (121456234): MFS transporter, PCFT/HCP family, solute carrier family 46 (folate transporter), member 1 [K14613]
Cblif (121454601): gastric intrinsic factor [K14615]
Cubn (121432698): cubilin isoform X1 [K14616]
Lmbrd1 (121451057): LMBR1 domain-containing protein 1 [K14617]
Mmachc (121448860): cyanocobalamin reductase (cyanide-eliminating) / alkylcobalamin dealkylase [K14618; EC 1.16.1.6, 2.5.1.151]
Slc52a3 (121460382): riboflavin transporter 2 [K14620]
Plb1 (121432920): phospholipase B1, membrane-associated isoform X1 [K14621; EC 3.1.1.4, 3.1.1.5]
Rbp2 (121464518): retinol binding protein 2 [K14622]
Amn (121434472): protein amnionless [K18259]
